Lipoprotein biosynthesis (N-acyl transfer) in Citrobacter telavivensis

Class: Protein modification. Proteins placed by automatic annotation (unreviewed entries).

Member: apolipoprotein N-acyltransferase (EC 2.3.1.269). Genes: lnt (GBB84_02065, A0A6L5E2F5)
  N-terminal S-1,2-diacyl-sn-glyceryl-L-cysteinyl-[lipoprotein] + a glycerophospholipid = N-acyl-S-1,2-diacyl-sn-glyceryl-L-cysteinyl-[lipoprotein] + a 2-acyl-sn-glycero-3-phospholipid + H(+) [RHEA:48228]
